LPS lipid A biosynthesis in Labedella populi

Class: Bacterial outer membrane biogenesis. Proteins placed by automatic annotation (unreviewed entries).

Member: UDP-N-acetylglucosamine diphosphorylase (EC 2.7.7.23); glucosamine-1-phosphate N-acetyltransferase (EC 2.3.1.157). Genes: glmU (ELQ92_07745, A0A3S5CM79)
  N-acetyl-alpha-D-glucosamine 1-phosphate + UTP + H(+) = UDP-N-acetyl-alpha-D-glucosamine + diphosphate [RHEA:13509]
  alpha-D-glucosamine 1-phosphate + acetyl-CoA = N-acetyl-alpha-D-glucosamine 1-phosphate + CoA + H(+) [RHEA:13725]
